Organism: Brassica oleracea
Source: MapMan bin assignment (PLAZA 5.0)

Genes assigned to this bin (3):
- BolC4t25944H
- BolC5t34992H
- BolC3t16323H

MapMan bin: Protein biosynthesis > organelle machinery > mitochondrial ribosome > small ribosomal subunit proteome > component mtRPS2
Identifier: 17.7.1.2.1
Parent bin: Protein biosynthesis > organelle machinery > mitochondrial ribosome > small ribosomal subunit proteome
